Organism: Nicotiana tomentosiformis
Source: PlantRegMap

Genes with the motif in their promoter (610):
LOC104084449, LOC104084601, LOC104084661, LOC104084712, LOC104084813, LOC104084871, LOC104084888, LOC104084891, LOC104084901, LOC104084974, LOC104085015, LOC104085106, LOC104085119, LOC104085152, LOC104085214, LOC104085216, LOC104085266, LOC104085377, LOC104085437, LOC104085488, LOC104085505, LOC104085545, LOC104085573, LOC104085589, LOC104085603,
LOC104085812, LOC104085844, LOC104085847, LOC104085888, LOC104085931, LOC104085952, LOC104086000, LOC104086032, LOC104086227, LOC104086244, LOC104086250, LOC104086283, LOC104086304, LOC104086355, LOC104086398, LOC104086671, LOC104086717, LOC104086750, LOC104086811, LOC104086821, LOC104087088, LOC104087133, LOC104087180, LOC104087182, LOC104087208,
LOC104087282, LOC104087341, LOC104087360, LOC104087437, LOC104087599, LOC104087666, LOC104087676, LOC104087696, LOC104087741, LOC104087793, LOC104087877, LOC104087903, LOC104088085, LOC104088150, LOC104088193, LOC104088227, LOC104088273, LOC104088364, LOC104088418, LOC104088620, LOC104088643, LOC104088708, LOC104088739, LOC104088863, LOC104088873,
LOC104088898, LOC104088915, LOC104089078, LOC104089313, LOC104089321, LOC104089344, LOC104089363, LOC104089394, LOC104089396, LOC104089440, LOC104089477, LOC104089693, LOC104089721, LOC104089776, LOC104089993, LOC104090042, LOC104090286, LOC104090351, LOC104090373, LOC104090392, LOC104090399, LOC104090407, LOC104090556, LOC104090874, LOC104090997,
LOC104091100, LOC104091113, LOC104091380, LOC104091442, LOC104091452, LOC104091471, LOC104091492, LOC104091516, LOC104091528, LOC104091555, LOC104091603, LOC104091622, LOC104091651, LOC104091660, LOC104091685, LOC104091693, LOC104091868, LOC104091979, LOC104092184, LOC104092225, LOC104092229, LOC104092286, LOC104092293, LOC104092303, LOC104092304,
LOC104092353, LOC104092378, LOC104092385, LOC104092432, LOC104092719, LOC104092798, LOC104092814, LOC104092910, LOC104092989, LOC104093005, LOC104093068, LOC104093085, LOC104093095, LOC104093109, LOC104093141, LOC104093154, LOC104093239, LOC104093291, LOC104093365, LOC104093435, LOC104093454, LOC104093623, LOC104093701, LOC104093746, LOC104093753,
LOC104093791, LOC104093794, LOC104093795, LOC104094130, LOC104094138, LOC104094185, LOC104094235, LOC104094244, LOC104094436, LOC104094617, LOC104094619, LOC104094707, LOC104094772, LOC104094822, LOC104094842, LOC104094897, LOC104094963, LOC104095077, LOC104095084, LOC104095155, LOC104095272, LOC104095328, LOC104095408, LOC104095454, LOC104095479,
LOC104095607, LOC104095697, LOC104095710, LOC104095770, LOC104095875, LOC104095896, LOC104095939, LOC104096082, LOC104096248, LOC104096260, LOC104096300, LOC104096465, LOC104096466, LOC104096469, LOC104096537, LOC104096601, LOC104096694, LOC104096716, LOC104096757, LOC104096761, LOC104096867, LOC104096909, LOC104096914, LOC104097089, LOC104097201,
LOC104097204, LOC104097222, LOC104097280, LOC104097299, LOC104097303, LOC104097396, LOC104097419, LOC104097460, LOC104097531, LOC104097639, LOC104097641, LOC104097688, LOC104097727, LOC104097793, LOC104097898, LOC104097900, LOC104098034, LOC104098059, LOC104098105, LOC104098137, LOC104098143, LOC104098147, LOC104098385, LOC104098387, LOC104098391,
LOC104098445, LOC104098471, LOC104098477, LOC104098488, LOC104098528, LOC104098548, LOC104098587, LOC104098636, LOC104098639, LOC104098647, LOC104098653, LOC104098671, LOC104098702, LOC104098762, LOC104098790, LOC104098872, LOC104099065, LOC104099084, LOC104099280, LOC104099281, LOC104099467, LOC104099479, LOC104099567, LOC104099622, LOC104099905,
LOC104099944, LOC104099999, LOC104100068, LOC104100075, LOC104100179, LOC104100189, LOC104100190, LOC104100193, LOC104100198, LOC104100317, LOC104100575, LOC104100581, LOC104100619, LOC104100708, LOC104100744, LOC104100752, LOC104100772, LOC104100824, LOC104100836, LOC104101043, LOC104101082, LOC104101091, LOC104101130, LOC104101134, LOC104101140,
LOC104101189, LOC104101227, LOC104101293, LOC104101344, LOC104101423, LOC104101505, LOC104101572, LOC104101598, LOC104101653, LOC104101671, LOC104101675, LOC104101691, LOC104101766, LOC104101777, LOC104101796, LOC104101827, LOC104101877, LOC104102052, LOC104102137, LOC104102202, LOC104102293, LOC104102412, LOC104102457, LOC104102458, LOC104102542,
LOC104102616, LOC104102758, LOC104102858, LOC104102922, LOC104102976, LOC104103066, LOC104103098, LOC104103231, LOC104103287, LOC104103357, LOC104103505, LOC104103677, LOC104103697, LOC104103758, LOC104103791, LOC104103910, LOC104103973, LOC104104019, LOC104104028, LOC104104071, LOC104104085, LOC104104107, LOC104104283, LOC104104296, LOC104104312,
LOC104104352, LOC104104371, LOC104104376, LOC104104392, LOC104104451, LOC104104611, LOC104104623, LOC104104642, LOC104104705, LOC104104786, LOC104104858, LOC104104884, LOC104104944, LOC104104945, LOC104105022, LOC104105076, LOC104105081, LOC104105115, LOC104105191, LOC104105227, LOC104105233, LOC104105557, LOC104105782, LOC104105838, LOC104105855,
LOC104106046, LOC104106200, LOC104106262, LOC104106321, LOC104106380, LOC104106496, LOC104106634, LOC104106726, LOC104106733, LOC104106818, LOC104106847, LOC104106848, LOC104106920, LOC104106947, LOC104106965, LOC104106973, LOC104106977, LOC104107013, LOC104107230, LOC104107264, LOC104107479, LOC104107569, LOC104107667, LOC104107699, LOC104107812,
LOC104107847, LOC104107885, LOC104107966, LOC104108007, LOC104108162, LOC104108348, LOC104108361, LOC104108378, LOC104108472, LOC104108486, LOC104108508, LOC104108615, LOC104108751, LOC104108779, LOC104108816, LOC104108823, LOC104108911, LOC104108963, LOC104108965, LOC104109075, LOC104109110, LOC104109129, LOC104109178, LOC104109236, LOC104109251,
LOC104109450, LOC104109463, LOC104109498, LOC104109518, LOC104109653, LOC104109687, LOC104109741, LOC104109849, LOC104109998, LOC104110020, LOC104110037, LOC104110118, LOC104110258, LOC104110304, LOC104110394, LOC104110601, LOC104110662, LOC104110691, LOC104110708, LOC104110758, LOC104110783, LOC104110894, LOC104110976, LOC104110984, LOC104110990,
LOC104111050, LOC104111085, LOC104111096, LOC104111189, LOC104111259, LOC104111295, LOC104111307, LOC104111347, LOC104111444, LOC104111446, LOC104111496, LOC104111618, LOC104111633, LOC104111678, LOC104111772, LOC104111860, LOC104111916, LOC104111994, LOC104112026, LOC104112035, LOC104112120, LOC104112142, LOC104112152, LOC104112191, LOC104112212,
LOC104112332, LOC104112436, LOC104112479, LOC104112504, LOC104112541, LOC104112615, LOC104112712, LOC104112738, LOC104112742, LOC104112790, LOC104112801, LOC104112890, LOC104112967, LOC104112999, LOC104113006, LOC104113060, LOC104113284, LOC104113295, LOC104113302, LOC104113325, LOC104113327, LOC104113340, LOC104113429, LOC104113537, LOC104113572,
LOC104113595, LOC104113597, LOC104113654, LOC104113985, LOC104114054, LOC104114166, LOC104114230, LOC104114249, LOC104114264, LOC104114349, LOC104114362, LOC104114457, LOC104114578, LOC104114623, LOC104114648, LOC104114773, LOC104114778, LOC104114822, LOC104114846, LOC104114906, LOC104115032, LOC104115156, LOC104115215, LOC104115248, LOC104115280,
LOC104115396, LOC104115412, LOC104115519, LOC104115528, LOC104115547, LOC104115690, LOC104115717, LOC104115765, LOC104115768, LOC104115795, LOC104115819, LOC104115829, LOC104116379, LOC104116496, LOC104116549, LOC104116554, LOC104116580, LOC104116589, LOC104116591, LOC104116651, LOC104116716, LOC104116767, LOC104116770, LOC104117052, LOC104117071,
LOC104117093, LOC104117118, LOC104117165, LOC104117167, LOC104117211, LOC104117214, LOC104117234, LOC104117259, LOC104117337, LOC104117346, LOC104117357, LOC104117429, LOC104117557, LOC104117565, LOC104117867, LOC104117900, LOC104117910, LOC104117979, LOC104118005, LOC104118229, LOC104118275, LOC104118312, LOC104118363, LOC104118451, LOC104118517,
LOC104118557, LOC104118560, LOC104118735, LOC104118739, LOC104118774, LOC104118866, LOC104118920, LOC104118921, LOC104118928, LOC104118943, LOC104119012, LOC104119261, LOC104119433, LOC104119497, LOC104119530, LOC104119634, LOC104119660, LOC104119726, LOC104119973, LOC104119979, LOC104120004, LOC104120008, LOC104120024, LOC104120032, LOC104120056,
LOC104120084, LOC104120118, LOC104120186, LOC104120291, LOC104120304, LOC104120319, LOC104120322, LOC104120444, LOC104120445, LOC104120860, LOC104120924, LOC104121015, LOC104121029, LOC104121052, LOC104121059, LOC104121166, LOC104121266, LOC104121307, LOC104121365, LOC104121372, LOC104121500, LOC104121509, LOC104121521, LOC104121534, LOC104121540,
LOC104121593, LOC104121621, LOC104121679, TRNAA-AGC, TRNAD-GUC, TRNAF-GAA, TRNAL-CAG, TRNAP-CGG, TRNAR-CCG, TRNAR-UCU

Regulon: LOC104110393 targets
